NAD(+) biosynthesis in Pustulibacterium marinum

Class: Cofactor biosynthesis. Proteins placed by automatic annotation (unreviewed entries).

Sub-pathway: iminoaspartate from L-aspartate (oxidase route)
Step 1 of 1: L-aspartate oxidase (EC 1.4.3.16). Genes: SAMN05216480_101499 (A0A1I7F0E0)
  L-aspartate + O2 = iminosuccinate + H2O2 [RHEA:25876]

Sub-pathway: nicotinate D-ribonucleotide from nicotinate
Step 1 of 1: nicotinate phosphoribosyltransferase (EC 6.3.4.21). Genes: SAMN05216480_101512 (A0A1I7F0S9)
  5-phospho-alpha-D-ribose 1-diphosphate + nicotinate + ATP + H2O = nicotinate beta-D-ribonucleotide + ADP + phosphate + diphosphate [RHEA:36163]

Sub-pathway: quinolinate from L-kynurenine
Step 1 of 3: kynurenine 3-monooxygenase (EC 1.14.13.9). Genes: kmo (SAMN05216480_101757, A0A1I7F9A5)
  L-kynurenine + NADPH + O2 + H(+) = 3-hydroxy-L-kynurenine + NADP(+) + H2O [RHEA:20545]
Step 2 of 3: kynureninase (EC 3.7.1.3). Genes: kynU (SAMN05216480_102279, A0A1I7FVQ8)
  L-kynurenine + H2O = anthranilate + L-alanine + H(+) [RHEA:16813]
  3-hydroxy-L-kynurenine + H2O = 3-hydroxyanthranilate + L-alanine + H(+) [RHEA:25143]
Step 3 of 3: 3-hydroxyanthranilate 3,4-dioxygenase (EC 1.13.11.6). Genes: nbaC (SAMN05216480_109123, A0A1I7HJI2)
  3-hydroxyanthranilate + O2 = (2Z,4Z)-2-amino-3-carboxymuconate 6-semialdehyde [RHEA:17953]

Sub-pathway: quinolinate from iminoaspartate
Step 1 of 1: quinolinate synthase (EC 2.5.1.72). Genes: nadA (SAMN05216480_101500, A0A1I7F0F4)
  iminosuccinate + dihydroxyacetone phosphate = quinolinate + phosphate + 2 H2O + H(+) [RHEA:25888]

Sub-pathway: nicotinate D-ribonucleotide from quinolinate
Step 1 of 1: nicotinate-nucleotide diphosphorylase (carboxylating) (EC 2.4.2.19). Genes: SAMN05216480_102214 (A0A1I7FT93)
  nicotinate beta-D-ribonucleotide + CO2 + diphosphate = quinolinate + 5-phospho-alpha-D-ribose 1-diphosphate + 2 H(+) [RHEA:12733]

Sub-pathway: deamido-NAD(+) from nicotinate D-ribonucleotide
Step 1 of 1: nicotinate-nucleotide adenylyltransferase (EC 2.7.7.18). Genes: nadD (SAMN05216480_11385, A0A1I7I7H4)
  nicotinate beta-D-ribonucleotide + ATP + H(+) = deamido-NAD(+) + diphosphate [RHEA:22860]

Sub-pathway: NAD(+) from deamido-NAD(+) (ammonia route)
Step 1 of 1: NAD(+) synthase (EC 6.3.1.5). Genes: SAMN05216480_10587 (A0A1I7GMD3)
  deamido-NAD(+) + NH4(+) + ATP = AMP + diphosphate + NAD(+) + H(+) [RHEA:21188]
